STEAP2: predicted functional interactions
Reactome functional interaction network. Organism: Homo sapiens.

STEAP2 has a predicted functional interaction (classifier score) with STEAP4 (0.93).